GMP biosynthesis in Pseudaminobacter salicylatoxidans

Class: Purine metabolism. Proteins placed by automatic annotation (unreviewed entries).

Sub-pathway: GMP from XMP (L-Gln route)
Step 1 of 1: GMP synthase (glutamine-hydrolyzing) (EC 6.3.5.2). Genes: guaA (C7441_11417, A0A316C009)
  XMP + L-glutamine + ATP + H2O = GMP + L-glutamate + AMP + diphosphate + 2 H(+) [RHEA:11680]
